Organism: Oxynema acuminatum PCC 6304. Proteins placed by automatic annotation (unreviewed entries).

Sub-pathway: D-glyceraldehyde 3-phosphate and glycerone phosphate from D-glucose
Step 2 of 4: glucose-6-phosphate isomerase (EC 5.3.1.9). Genes: pgi (Oscil6304_0583, K9TEA0)
  alpha-D-glucose 6-phosphate = beta-D-fructose 6-phosphate [RHEA:11816]
Step 3 of 4: 6-phosphofructokinase (EC 2.7.1.11). Genes: pfkA (Oscil6304_5495, K9TSI9), Oscil6304_5741 (K9TSR1)
  beta-D-fructose 6-phosphate + ATP = beta-D-fructose 1,6-bisphosphate + ADP + H(+) [RHEA:16109]
Step 4 of 4: fructose-bisphosphate aldolase (EC 4.1.2.13). Genes: Oscil6304_2691 (K9TJJ3)
  beta-D-fructose 1,6-bisphosphate = D-glyceraldehyde 3-phosphate + dihydroxyacetone phosphate [RHEA:14729]

Sub-pathway: D-glyceraldehyde 3-phosphate from glycerone phosphate
Step 1 of 1: triose-phosphate isomerase (EC 5.3.1.1). Genes: tpiA (Oscil6304_3056, K9TKH5)
  D-glyceraldehyde 3-phosphate = dihydroxyacetone phosphate [RHEA:18585]

Sub-pathway: pyruvate from D-glyceraldehyde 3-phosphate
Step 2 of 5: phosphoglycerate kinase (EC 2.7.2.3). Genes: pgk (Oscil6304_2912, K9TJD7)
  (2R)-3-phosphoglycerate + ATP = (2R)-3-phospho-glyceroyl phosphate + ADP [RHEA:14801]
Step 3 of 5: phosphoglycerate mutase (2,3-diphosphoglycerate-dependent) (EC 5.4.2.11); phosphoglycerate mutase (2,3-diphosphoglycerate-independent) (EC 5.4.2.12). Genes: gpmI (Oscil6304_3002, K9TJL8)
  (2R)-2-phosphoglycerate = (2R)-3-phosphoglycerate [RHEA:15901]
Step 4 of 5: phosphopyruvate hydratase (EC 4.2.1.11). Genes: eno (Oscil6304_0802, K9TCC1)
  (2R)-2-phosphoglycerate = phosphoenolpyruvate + H2O [RHEA:10164]
Step 5 of 5: pyruvate kinase (EC 2.7.1.40). Genes: Oscil6304_1570 (K9TEK0), Oscil6304_1525 (K9TFC2), Oscil6304_4086 (K9TM49)
  pyruvate + ATP = phosphoenolpyruvate + ADP + H(+) [RHEA:18157]

Pathway: glycolysis (carbohydrate degradation) in Oxynema acuminatum PCC 6304.
